Nicotinate and nicotinamide metabolism - Arthrobacter sulfonylureivorans
KEGG pathway asuf00760
Organism: Arthrobacter sulfonylureivorans (Prokaryotes > Bacteria > Actinomycetota > Arthrobacter)
Derived from the reference map by orthology, which does not show that the pathway is active here.
Class: Metabolism > Metabolism of cofactors and vitamins

NAD biosynthesis, aspartate => quinolinate => NAD (module M00115, complete in this genome)
1) L-Aspartate => Iminoaspartate. L-Aspartate + Oxygen <=> Iminoaspartate + Hydrogen peroxide (R00481, EC 1.4.3.16). Catalysed by L-aspartate oxidase: nadB (MNQ99_08000).
2) Iminoaspartate => Quinolinate. Quinolinate + 2 H2O + Orthophosphate <=> Iminoaspartate + Glycerone phosphate (R04292, EC 2.5.1.72). Catalysed by quinolinate synthase: nadA (MNQ99_07995).
3) Quinolinate => Nicotinate D-ribonucleotide. Nicotinate D-ribonucleotide + Diphosphate + CO2 <=> Quinolinate + 5-Phospho-alpha-D-ribose 1-diphosphate (R03348, EC 2.4.2.19). Catalysed by nicotinate-nucleotide pyrophosphorylase (carboxylating): nadC (MNQ99_08005).
4) Nicotinate D-ribonucleotide <=> Deamino-NAD+. ATP + Nicotinate D-ribonucleotide <=> Diphosphate + Deamino-NAD+ (R03005, EC 2.7.7.18). Catalysed by nicotinate-nucleotide adenylyltransferase: nadD (MNQ99_09325).
5) Deamino-NAD+ => NAD+. ATP + Deamino-NAD+ + Ammonia <=> AMP + Diphosphate + NAD+ (R00189, EC 6.3.1.5). Catalysed by NAD+ synthase: nadE (MNQ99_00135).

Further reactions
Blue pigment => 3,3'-Bipyridine-2,2',5,5',6,6'-hexol. 3,3'-Bipyridine-2,2',5,5',6,6'-hexol + NAD+ <=> Blue pigment + NADH + H+ (R10131, EC 1.1.1.328). Catalysed by nicotine blue oxidoreductase: MNQ99_08130.
Blue pigment => 3,3'-Bipyridine-2,2',5,5',6,6'-hexol. 3,3'-Bipyridine-2,2',5,5',6,6'-hexol + NADP+ <=> Blue pigment + NADPH + H+ (R10132, EC 1.1.1.328). Catalysed by nicotine blue oxidoreductase: MNQ99_08130.
Succinate semialdehyde => Succinate. Succinate semialdehyde + NAD+ + H2O <=> Succinate + NADH + H+ (R00713, EC 1.2.1.16). Catalysed by succinate-semialdehyde dehydrogenase / glutarate-semialdehyde dehydrogenase: MNQ99_03135, MNQ99_13695, MNQ99_14685, MNQ99_17620.
Succinate semialdehyde => Succinate. Succinate semialdehyde + NADP+ + H2O <=> Succinate + NADPH + H+ (R00714, EC 1.2.1.16, 1.2.1.79). Catalysed by succinate-semialdehyde dehydrogenase / glutarate-semialdehyde dehydrogenase: MNQ99_03135, MNQ99_13695, MNQ99_14685, MNQ99_17620.
Nicotinate D-ribonucleotide <=> Nicotinate. Nicotinate D-ribonucleotide + Diphosphate + ADP + Orthophosphate <=> Nicotinate + 5-Phospho-alpha-D-ribose 1-diphosphate + ATP + H2O + H+ (R01724, EC 6.3.4.21). Catalysed by nicotinate phosphoribosyltransferase: MNQ99_07770.
Nicotinate D-ribonucleotide => Nicotinate D-ribonucleoside. Nicotinate D-ribonucleotide + H2O <=> Nicotinate D-ribonucleoside + Orthophosphate (R03346, EC 3.1.3.5). Catalysed by 5'-nucleotidase: MNQ99_00070; 5'/3'-nucleotidase: MNQ99_08630.
Nicotinate D-ribonucleoside <=> Nicotinate. Nicotinate D-ribonucleoside + Orthophosphate <=> Nicotinate + alpha-D-Ribose 1-phosphate + H+ (R02295, EC 2.4.2.1). Catalysed by purine-nucleoside phosphorylase: MNQ99_13360.
Deamino-NAD+ => Nicotinate D-ribonucleotide. Deamino-NAD+ + H2O <=> AMP + Nicotinate D-ribonucleotide (R03004, EC 3.6.1.22). Catalysed by NAD+ diphosphatase: nudC (MNQ99_06680).
Nicotinamide => Nicotinate. Nicotinamide + H2O <=> Nicotinate + Ammonia (R01268, EC 3.5.1.19). Catalysed by nicotinamidase/pyrazinamidase: MNQ99_07765.
NAD+ => Nicotinamide D-ribonucleotide. NAD+ + H2O <=> AMP + Nicotinamide D-ribonucleotide (R00103, EC 3.6.1.22). Catalysed by NAD+ diphosphatase: nudC.
Nicotinamide D-ribonucleotide <=> NAD+. ATP + Nicotinamide D-ribonucleotide <=> Diphosphate + NAD+ (R00137, EC 2.7.7.18). Catalysed by nicotinate-nucleotide adenylyltransferase: nadD.
NAD+ => NADP+. ATP + NAD+ <=> ADP + NADP+ (R00104, EC 2.7.1.23). Catalysed by NAD+ kinase: MNQ99_12230.
Nicotinamide D-ribonucleotide => Nicotinate D-ribonucleotide. Nicotinamide D-ribonucleotide + H2O <=> Nicotinate D-ribonucleotide + Ammonia (R02322, EC 3.5.1.42). Catalysed by nicotinamide-nucleotide amidase: MNQ99_12525.
Nicotinamide D-ribonucleotide => Nicotinamide-beta-riboside. Nicotinamide D-ribonucleotide + H2O <=> Nicotinamide-beta-riboside + Orthophosphate (R02323, EC 3.1.3.5). Catalysed by 5'-nucleotidase: MNQ99_00070; 5'/3'-nucleotidase: MNQ99_08630.
Nicotinamide-beta-riboside <=> Nicotinamide. Nicotinamide-beta-riboside + Orthophosphate <=> Nicotinamide + alpha-D-Ribose 1-phosphate (R02294, EC 2.4.2.1). Catalysed by purine-nucleoside phosphorylase: MNQ99_13360.

Modules complete in this genome
NAD biosynthesis, aspartate => quinolinate => NAD (M00115)
